AGORA2 Streptococcus salivarius DSM 20560: Pyrimidine synthesis
Organism: Streptococcus salivarius DSM 20560
23 reactions and 17 genes.

1. Carbamoyl-Phosphate Synthase (Glutamine-Hydrolysing), EC 6.3.5.5
   2 ATP + L-glutamine + H2O + Bicarbonate -> 2 ADP + Carbamoyl phosphate + L-glutamate + 2 H+ + phosphate  (cytosol)
   Genes: BUB10_RS06015 and BUB10_RS06010
   Rhea 18636; KEGG R00575; MetaNetX MNXR96485

2. aspartate carbamoyltransferase, EC 2.1.3.2
   L-aspartate + Carbamoyl phosphate -> N-Carbamoyl-L-aspartate + H+ + phosphate  (cytosol)
   Genes: BUB10_RS06020
   Rhea 20016; KEGG R01397; MetaNetX MNXR96080

3. Dihydroorotase, EC 3.5.2.3
   (S)-dihydroorotate + H2O <-> N-Carbamoyl-L-aspartate + H+  (cytosol)
   Genes: BUB10_RS01850
   Rhea 24299; KEGG R01993; MetaNetX MNXR97428

4. CTP Synthase (Glutamine), EC 6.3.4.2
   ATP + L-glutamine + H2O + UTP -> ADP + CTP + L-glutamate + 2 H+ + phosphate  (cytosol)
   Genes: BUB10_RS08410
   Rhea 26429; KEGG R00573; MetaNetX MNXR96945

5. dihydoorotic acid dehydrogenase (quinone8), EC 1.3.5.2
   (S)-dihydroorotate + Ubiquinone-8 -> Orotate + Ubiquinol-8  (cytosol)
   Genes: (BUB10_RS02480 or BUB10_RS01570) and BUB10_RS01565
   MetaNetX MNXR68704

6. Orotidine-5-phosphate pyrophosphate phosphoribosyltransferase, EC 2.4.2.10
   Orotate + 5-Phospho-alpha-D-ribose 1-diphosphate -> Orotidine 5-phosphate + Diphosphate  (cytosol)
   Genes: BUB10_RS01580
   MetaNetX MNXR69599

7. Orotidine-5-Phosphate Decarboxylase, EC 4.1.1.23
   H+ + Orotidine 5-phosphate -> CO2 + UMP  (cytosol)
   Genes: BUB10_RS01575
   Rhea 11599; KEGG R00965; MetaNetX MNXR102190

8. dihydroorotic acid (menaquinone-8), EC 1.3.5.2
   (S)-dihydroorotate + Menaquinone 8 -> Menaquinol 8 + Orotate  (cytosol)
   Genes: BUB10_RS01565 and (BUB10_RS01570 or BUB10_RS02480)
   MetaNetX MNXR26702

9. Uridine Kinase (ATP:Uridine), EC 2.7.1.213, 2.7.1.48
   ATP + Uridine -> ADP + H+ + UMP  (cytosol)
   Genes: BUB10_RS02830
   KEGG R00964; MetaNetX MNXR105162

10. cytidine kinase (dCTP:Cytidine), EC 2.7.1.48
   Cytidine + dCTP -> CMP + dCDP + H+  (cytosol)
   Genes: BUB10_RS02830
   MetaNetX MNXR73903

11. cytidine kinase (dUTP:Cytidine), EC 2.7.1.48
   Cytidine + dUTP -> CMP + dUDP + H+  (cytosol)
   Genes: BUB10_RS02830
   MetaNetX MNXR73904

12. cytidine kinase (dATP:Cytidine), EC 2.7.1.48
   Cytidine + dATP -> CMP + dADP + H+  (cytosol)
   Genes: BUB10_RS02830
   MetaNetX MNXR59265

13. cytidine kinase (dGTP:Cytidine), EC 2.7.1.48
   Cytidine + dGTP -> CMP + dGDP + H+  (cytosol)
   Genes: BUB10_RS02830
   MetaNetX MNXR73843

14. cytidine kinase (dTTP:Cytidine), EC 2.7.1.48
   Cytidine + dTTP -> CMP + dTDP + H+  (cytosol)
   Genes: BUB10_RS02830
   MetaNetX MNXR73844

15. uridine kinase (GTP:Uridine), EC 2.7.1.48
   GTP + Uridine -> GDP + H+ + UMP  (cytosol)
   Genes: BUB10_RS02830
   KEGG R00968; MetaNetX MNXR105163

16. uridine kinase (ITP:Uridine), EC 2.7.1.48
   ITP(3-) + Uridine -> H+ + IDP(3-) + UMP  (cytosol)
   Genes: BUB10_RS02830
   KEGG R00970; MetaNetX MNXR105164

17. uridine kinase (UTP:Uridine), EC 2.7.1.48
   Uridine + UTP -> H+ + UDP + UMP  (cytosol)
   Genes: BUB10_RS02830
   MetaNetX MNXR73712

18. uridine kinase (dCTP:Uridine), EC 2.7.1.48
   dCTP + Uridine -> dCDP + H+ + UMP  (cytosol)
   Genes: BUB10_RS02830
   MetaNetX MNXR73895

19. uridine kinase (dUTP:Uridine), EC 2.7.1.48
   dUTP + Uridine -> dUDP + H+ + UMP  (cytosol)
   Genes: BUB10_RS02830
   MetaNetX MNXR73896

20. uridine kinase (dATP:Uridine), EC 2.7.1.48
   dATP + Uridine -> dADP + H+ + UMP  (cytosol)
   Genes: BUB10_RS02830
   MetaNetX MNXR59266

21. uridine kinase (dGTP:Uridine), EC 2.7.1.48
   dGTP + Uridine -> dGDP + H+ + UMP  (cytosol)
   Genes: BUB10_RS02830
   MetaNetX MNXR73814

22. uridine kinase (dTTP:Uridine), EC 2.7.1.48
   dTTP + Uridine -> dTDP + H+ + UMP  (cytosol)
   Genes: BUB10_RS02830
   MetaNetX MNXR73845

23. yUMP synthetase, EC 4.2.1.70
   alpha-D-Ribose 5-phosphate + uracil <-> H2O + Pseudouridine 5-phosphate  (cytosol)
   Genes: (BUB10_RS10140 and BUB10_RS01655) or unknown genes and BUB10_RS07850 and (BUB10_RS04400 or BUB10_RS05930) and unknown gene and BUB10_RS06035)
   MetaNetX MNXR70083

Genes: BUB10_RS06020, BUB10_RS06015, BUB10_RS06010, BUB10_RS08410, BUB10_RS02480, BUB10_RS01570, BUB10_RS01565, BUB10_RS01850, BUB10_RS01575, BUB10_RS01580, BUB10_RS02830, BUB10_RS10140, BUB10_RS01655, BUB10_RS07850, BUB10_RS04400, BUB10_RS05930, BUB10_RS06035